Metabolic network rhea_MYCBP of Mycobacterium bovis (strain BCG / Pasteur 1173P2): one group of reactions.

- NAD(+) glycohydrolase: ADP-beta-D-ribose + nicotinamide <=> NAD(+) + H(+) + H2O [generic compartment 1]. Genes: BCG_3960c

Group: Hydrolases: glycosylases (EC 3.2)
